Arginine biosynthesis - Bacteroides stercoris
KEGG pathway bste00220
Organism: Bacteroides stercoris (Prokaryotes > Bacteria > Bacteroidota > Bacteroides)
Derived from the reference map by orthology, which does not show that the pathway is active here.
Class: Metabolism > Amino acid metabolism

[Arginine biosynthesis, glutamate => acetylcitrulline => arginine (module M00845, partly present)]
(1) L-Glutamate => N-Acetyl-L-glutamate. Reaction R00259. No gene is listed for this step.
(2) N-Acetyl-L-glutamate => N-Acetyl-L-glutamate 5-phosphate. ATP + N-Acetyl-L-glutamate <=> ADP + N-Acetyl-L-glutamate 5-phosphate (R02649, EC 2.7.2.8). Catalysed by acetylglutamate kinase: argB (K6V31_11370).
(3) N-Acetyl-L-glutamate 5-phosphate => N-Acetyl-L-glutamate 5-semialdehyde. N-Acetyl-L-glutamate 5-semialdehyde + Orthophosphate + NADP+ <=> N-Acetyl-L-glutamate 5-phosphate + NADPH + H+ (R03443, EC 1.2.1.38). Catalysed by N-acetyl-gamma-glutamyl-phosphate reductase: argC (K6V31_12215).
(4) N-Acetyl-L-glutamate 5-semialdehyde => N-Acetylornithine. N-Acetylornithine + 2-Oxoglutarate <=> N-Acetyl-L-glutamate 5-semialdehyde + L-Glutamate (R02283, EC 2.6.1.11). Catalysed by acetylornithine/N-succinyldiaminopimelate aminotransferase: K6V31_12210.
(5) N-Acetylornithine + Carbamoyl phosphate => N-Acetyl-L-citrulline. Reaction R07245. No gene is listed for this step.
(6) N-Acetyl-L-citrulline => L-Citrulline. N-Acetyl-L-citrulline + H2O <=> Acetate + L-Citrulline (R09107, EC 3.5.1.16). Catalysed by acetylornithine deacetylase: K6V31_11655.
(7) L-Citrulline + L-Aspartate => N-(L-Arginino)succinate. ATP + L-Citrulline + L-Aspartate <=> AMP + Diphosphate + N-(L-Arginino)succinate (R01954, EC 6.3.4.5). Catalysed by argininosuccinate synthase: K6V31_12225.
(8) N-(L-Arginino)succinate => L-Arginine + Fumarate. N-(L-Arginino)succinate <=> Fumarate + L-Arginine (R01086, EC 4.3.2.1). Catalysed by argininosuccinate lyase: argH (K6V31_12175).

[Ornithine-ammonia cycle (module M00978, partly present)]
(1) Ammonia => L-Glutamine. ATP + L-Glutamate + Ammonia <=> ADP + Orthophosphate + L-Glutamine (R00253, EC 6.3.1.2). Catalysed by glutamine synthetase: K6V31_06390, K6V31_14995.
(2) L-Glutamine => Carbamoyl phosphate. 2 ATP + L-Glutamine + HCO3- + H2O <=> 2 ADP + Orthophosphate + L-Glutamate + Carbamoyl phosphate (R00575, EC 6.3.5.5). Catalysed by carbamoyl-phosphate synthase large subunit: carB (K6V31_03640), carB (K6V31_13715); carbamoyl-phosphate synthase small subunit: carA (K6V31_03645).
(3) Carbamoyl phosphate => L-Citrulline. Reaction R01398. No gene is listed for this step.
(4) L-Citrulline => N-(L-Arginino)succinate. Reaction R01954 (K6V31_12225), as in step 7 of module M00845.
(5) N-(L-Arginino)succinate => L-Arginine. Reaction R01086 (argH), as in step 8 of module M00845.
(6) L-Arginine => CO2 + Ammonia. Reaction R13308. No gene is listed for this step.

[Further reactions]
N-Acetylornithine => L-Ornithine. N-Acetylornithine + H2O <=> Acetate + L-Ornithine (R00669, EC 3.5.1.16). Catalysed by acetylornithine deacetylase: K6V31_11655.
L-Glutamate <=> Ammonia. L-Glutamate + NADP+ + H2O <=> 2-Oxoglutarate + Ammonia + NADPH + H+ (R00248, EC 1.4.1.4). Catalysed by glutamate dehydrogenase (NADP+): K6V31_06995, gdhA (K6V31_07150).
L-Glutamine => Ammonia. L-Glutamine + H2O <=> L-Glutamate + Ammonia (R00256, EC 3.5.1.2, 6.3.5.5). Catalysed by glutaminase: glsA (K6V31_04355); carbamoyl-phosphate synthase large subunit: carB; carbamoyl-phosphate synthase small subunit: carA.
2-Oxoglutarate => L-Glutamate. L-Aspartate + 2-Oxoglutarate <=> Oxaloacetate + L-Glutamate (R00355, EC 2.6.1.1). Catalysed by aspartate aminotransferase: K6V31_03970, K6V31_12640.
